A KEGG organism pathway
Organism: Maribacter cobaltidurans (Prokaryotes > Bacteria > Bacteroidota > Maribacter)
Derived from the reference map by orthology, which does not show that the pathway is active here.

## Genes
* CJ263_08085: membrane-bound O-acyltransferase family protein [K19294]
* CJ263_09375: membrane-bound O-acyltransferase family protein [K19294]
* CJ263_19270: glycosyl transferase family 2 [K11936; EC 2.4.1.-]
* CJ263_19225: serine acetyltransferase [K00640; EC 2.3.1.30]

The pathway described above: Exopolysaccharide biosynthesis - Maribacter cobaltidurans
KEGG pathway marb00543
Class: Metabolism > Glycan biosynthesis and metabolism
